# Ascorbate and aldarate metabolism - Pandoraea pnomenusa RB38
KEGG pathway ppno00053
Organism: Pandoraea pnomenusa RB38 (Prokaryotes > Bacteria > Betaproteobacteria > Pandoraea)
The steps and any description are KEGG's general ones. This genome's genes are matched to them by orthology.
Class: Metabolism > Carbohydrate metabolism

Reactions:
  UDP-glucose => UDP-glucuronate. UDP-glucose + H2O + 2 NAD+ <=> UDP-glucuronate + 2 NADH + 2 H+ (R00286, EC 1.1.1.22). Catalysed by UDPglucose 6-dehydrogenase: DA70_10180.
  D-Glucuronolactone <=> D-Glucarate. D-Glucuronolactone + NAD+ + 2 H2O <=> D-Glucarate + NADH + H+ (R02957, EC 1.2.1.3). Catalysed by aldehyde dehydrogenase (NAD+): DA70_05010, DA70_09905, DA70_23920.
  D-Glucarate <=> 5-Dehydro-4-deoxy-D-glucarate. D-Glucarate <=> 5-Dehydro-4-deoxy-D-glucarate + H2O (R02752, EC 4.2.1.40). Catalysed by glucarate dehydratase: gudD (DA70_01795), DA70_20700.
  5-Dehydro-4-deoxy-D-glucarate <=> 2,5-Dioxopentanoate. 5-Dehydro-4-deoxy-D-glucarate <=> 2,5-Dioxopentanoate + H2O + CO2 (R02279, EC 4.2.1.41). Catalysed by 5-dehydro-4-deoxyglucarate dehydratase: DA70_20745.
  2,5-Dioxopentanoate <=> 2-Oxoglutarate. 2,5-Dioxopentanoate + NADP+ + H2O <=> 2-Oxoglutarate + NADPH + H+ (R00264, EC 1.2.1.26, 1.2.1.3). Catalysed by aldehyde dehydrogenase (NAD+): DA70_05010, DA70_09905, DA70_23920; 2,5-dioxopentanoate dehydrogenase: DA70_20740.
  D-Glucarate <=> 2-Dehydro-3-deoxy-D-glucarate. D-Glucarate <=> 2-Dehydro-3-deoxy-D-glucarate + H2O (R08056, EC 4.2.1.40). Catalysed by glucarate dehydratase: gudD, DA70_20700.
  D-Galacturonate => D-Galactaro-1,5-lactone. D-Galacturonate + NAD+ <=> D-Galactaro-1,5-lactone + NADH + H+ (R10841, EC 1.1.1.203). Catalysed by uronate dehydrogenase: DA70_18130.
  D-Galactarate <=> 5-Dehydro-4-deoxy-D-glucarate. D-Galactarate <=> 5-Dehydro-4-deoxy-D-glucarate + H2O (R05608, EC 4.2.1.42). Catalysed by galactarate dehydratase: garD (DA70_10450).
